A KEGG organism pathway
Organism: Croceibacterium atlanticum (Prokaryotes > Bacteria > Alphaproteobacteria > Croceibacterium)
Projected from a reference pathway through KEGG orthologs, so not all of it need apply to this organism.

## Reactions
Delta7-Avenasterol => 5-Dehydroavenasterol. Delta7-Avenasterol + 2 Ferrocytochrome b5 + Oxygen + 2 H+ <=> 5-Dehydroavenasterol + 2 Ferricytochrome b5 + 2 H2O (R07486, EC 1.14.19.20). Catalysed by Delta7-sterol 5-desaturase: WYH_02232.
Episterol => 5-Dehydroepisterol. Episterol + 2 Ferrocytochrome b5 + Oxygen + 2 H+ <=> 5-Dehydroepisterol + 2 Ferricytochrome b5 + 2 H2O (R07491, EC 1.14.19.20). Catalysed by Delta7-sterol 5-desaturase: WYH_02232.
Lathosterol => 7-Dehydrocholesterol. Lathosterol + 2 Ferrocytochrome b5 + Oxygen + 2 H+ <=> 7-Dehydrocholesterol + 2 Ferricytochrome b5 + 2 H2O (R07215, EC 1.14.19.20). Catalysed by Delta7-sterol 5-desaturase: WYH_02232.
Episterol => 5,7,24(28)-Ergostatrienol. Episterol + 2 Ferrocytochrome b5 + Oxygen + 2 H+ <=> 5,7,24(28)-Ergostatrienol + 2 Ferricytochrome b5 + 2 H2O (R07505). Catalysed by Delta7-sterol 5-desaturase: WYH_02232.

Name of this pathway: Steroid biosynthesis - Croceibacterium atlanticum
KEGG pathway aay00100
Class: Metabolism > Lipid metabolism
